MapMan bin: Multi-process regulation > SnRK1-kinase regulatory system > SnRK1 protein kinase complex > catalytic subunit alpha
Species: Arabidopsis thaliana
Database: MapMan bin assignment (MapMan store resource 532)
Identifier: 27.3.1.1
Parent bin: Multi-process regulation > SnRK1-kinase regulatory system > SnRK1 protein kinase complex

Genes assigned to this bin (3):
- KIN10 (SNF1 kinase homolog 10)
- KIN11 (SNF1 kinase homolog 11)
- SnRK1.3 (SNF1-related protein kinase 1.3)
